EMBL GEMs Morganella psychrotolerans GCSL P101: Transport, extracellular
Organism: Morganella psychrotolerans GCSL P101
51 reactions and 37 genes.
The model file names no subsystems; reactions are grouped by the subsystem or pathway that their identifiers have in BiGG, VMH, KEGG or MetaCyc, so a group may be only a fragment of its pathway.

1. Acetoacetate transport via proton symport
   Acetoacetate [extracellular space] + H+ [extracellular space] <-> Acetoacetate [cytosol] + H+ [cytosol]
   Genes: ABD043_RS15720 [WP_067368585_1]

2. Acetaldehyde reversible transport
   Acetaldehyde [extracellular space] <-> Acetaldehyde [cytosol]
   Genes: none (spontaneous)

3. N-acetyl-D-mannosamine transport via PTS
   Phosphoenolpyruvate [cytosol] + N-Acetyl-D-mannosamine [extracellular space] -> N-Acetyl-D-mannosamine 6-phosphate [cytosol] + Pyruvate [cytosol]
   Genes: ptsH [WP_067360856_1] and WP_067362876.1 and ABD043_RS03980 [WP_067362879_1] and ABD043_RS03975 [WP_067362881_1] and ptsP [WP_067369367_1]

4. Pyruvate transport in via proton symport
   H+ [extracellular space] + Pyruvate [extracellular space] <-> H+ [cytosol] + Pyruvate [cytosol]
   Genes: ABD043_RS05260 [WP_067362283_1]

5. 2 oxoglutarate reversible transport via symport
   2-Oxoglutarate [extracellular space] + H+ [extracellular space] <-> 2-Oxoglutarate [cytosol] + H+ [cytosol]
   Genes: ABD043_RS13355 [WP_067368243_1]

6. L alanine reversible transport via proton symport
   L-Alanine [extracellular space] + H+ [extracellular space] <-> L-Alanine [cytosol] + H+ [cytosol]
   Genes: ABD043_RS02925 [WP_067363395_1] or WP_067365716.1

7. Alanine-Sodium symporter
   L-Alanine [extracellular space] + Sodium [extracellular space] -> L-Alanine [cytosol] + Sodium [cytosol]
   Genes: ABD043_RS09100 [WP_067365028_1] or WP_067365716.1

8. L arganine reversible transport via proton symport
   L-Arginine [extracellular space] + H+ [extracellular space] -> L-Arginine [cytosol] + H+ [cytosol]
   Genes: ABD043_RS11145 [WP_067366510_1]

9. ARGtiDF
   L-Arginine [extracellular space] <-> L-Arginine [cytosol]
   Genes: ABD043_RS11145 [WP_067366510_1]

10. L-asparate transport via proton symport (3 H)
   L-Aspartate [extracellular space] + 3 H+ [extracellular space] -> L-Aspartate [cytosol] + 3 H+ [cytosol]
   Genes: ABD043_RS11340 [WP_067366601_1] or ABD043_RS11765 [WP_067366831_1]

11. Butyrate transport via proton symport, reversible
   Butyrate (n-C4:0) [extracellular space] + H+ [extracellular space] <-> Butyrate (n-C4:0) [cytosol] + H+ [cytosol]
   Genes: ABD043_RS15720 [WP_067368585_1]

12. Benzoate transport (diffusion)
   Benzoate [extracellular space] <-> Benzoate [cytosol]
   Genes: none (spontaneous)

13. Choline transport via proton symport
   Choline [extracellular space] + H+ [extracellular space] <-> Choline [cytosol] + H+ [cytosol]
   Genes: ABD043_RS14510 [WP_067367668_1]

14. CO2 transporter via diffusion
   CO2 [extracellular space] <-> CO2 [cytosol]
   Genes: none (spontaneous)

15. Deoxyadenosine transport in via proton symport
   Deoxyadenosine [extracellular space] + H+ [extracellular space] -> Deoxyadenosine [cytosol] + H+ [cytosol]
   Genes: WP_067369590.1

16. Deoxycytidine transport in via proton symport
   Deoxycytidine [extracellular space] + H+ [extracellular space] -> Deoxycytidine [cytosol] + H+ [cytosol]
   Genes: WP_067369590.1

17. D lactate transport via proton symport
   H+ [extracellular space] + D-Lactate [extracellular space] <-> H+ [cytosol] + D-Lactate [cytosol]
   Genes: ABD043_RS14550 [WP_067367652_1]

18. Deoxyuridine transport in via proton symport
   Deoxyuridine [extracellular space] + H+ [extracellular space] -> Deoxyuridine [cytosol] + H+ [cytosol]
   Genes: WP_067369590.1

19. Formate transport via diffusion
   Formate [extracellular space] <-> Formate [cytosol]
   Genes: focA [WP_067364146_1]

20. Fructose transport via PEP:Pyr PTS (f6p generating)
   Phosphoenolpyruvate [cytosol] + D-Fructose [extracellular space] -> D-Fructose 6-phosphate [cytosol] + Pyruvate [cytosol]
   Genes: ptsH [WP_067360856_1] and WP_067362876.1 and ABD043_RS03980 [WP_067362879_1] and ABD043_RS03975 [WP_067362881_1] and ptsP [WP_067369367_1]

21. Fumarate transport via proton symport (3 H)
   Fumarate [extracellular space] + 3 H+ [extracellular space] -> Fumarate [cytosol] + 3 H+ [cytosol]
   Genes: dcuC [WP_067364295_1] or ABD043_RS11340 [WP_067366601_1] or ABD043_RS11765 [WP_067366831_1]

22. Glyceraldehyde facilitated diffusion
   D-Glyceraldehyde [extracellular space] <-> D-Glyceraldehyde [cytosol]
   Genes: ABD043_RS17650 [WP_067369230_1]

23. Glycolate transport via proton symport, reversible
   Glycolate [extracellular space] + H+ [extracellular space] <-> Glycolate [cytosol] + H+ [cytosol]
   Genes: ABD043_RS14550 [WP_067367652_1]

24. Glycerol transport via channel
   Glycerol [cytosol] <-> Glycerol [extracellular space]
   Genes: ABD043_RS17650 [WP_067369230_1]

25. Glycine reversible transport via proton symport
   Glycine [extracellular space] + H+ [extracellular space] <-> Glycine [cytosol] + H+ [cytosol]
   Genes: ABD043_RS02925 [WP_067363395_1] or WP_067365716.1

26. H2O transport via diffusion
   H2O [extracellular space] <-> H2O [cytosol]
   Genes: none (spontaneous)

27. H2St
   Hydrogen sulfide [extracellular space] <-> Hydrogen sulfide [cytosol]
   Genes: none (spontaneous)

28. Indole transport via proton symport, reversible
   H+ [extracellular space] + Indole [extracellular space] <-> H+ [cytosol] + Indole [cytosol]
   Genes: mtr [WP_067367896_1]

29. L lactate reversible transport via proton symport
   H+ [extracellular space] + L-Lactate [extracellular space] <-> H+ [cytosol] + L-Lactate [cytosol]
   Genes: ABD043_RS05260 [WP_067362283_1] or ABD043_RS14550 [WP_067367652_1]

30. L lysine reversible transport via proton symport
   H+ [extracellular space] + L-Lysine [extracellular space] -> H+ [cytosol] + L-Lysine [cytosol]
   Genes: ABD043_RS07665 [WP_067361058_1]

31. LYStiDF
   L-Lysine [extracellular space] <-> L-Lysine [cytosol]
   Genes: ABD043_RS11145 [WP_067366510_1]

32. Malate transport via proton symport (3 H)
   3 H+ [extracellular space] + L-Malate [extracellular space] -> 3 H+ [cytosol] + L-Malate [cytosol]
   Genes: ABD043_RS11340 [WP_067366601_1] or ABD043_RS11765 [WP_067366831_1]

33. Sodium proton antiporter  HNA is 11
   Sodium [cytosol] + H+ [extracellular space] -> H+ [cytosol] + Sodium [extracellular space]
   Genes: ABD043_RS18630 [WP_067365215_1] or ABD043_RS15795 [WP_067368543_1]

34. Sodium proton antiporter (H:NA is 1.5)
   2 Sodium [cytosol] + 3 H+ [extracellular space] -> 3 H+ [cytosol] + 2 Sodium [extracellular space]
   Genes: nhaB [WP_067362925_1]

35. Ammonia reversible transport
   Ammonium [extracellular space] <-> Ammonium [cytosol]
   Genes: amtB [WP_067369993_1] (can also be spontaneous)

36. NMN permease
   NMN [extracellular space] -> NMN [cytosol]
   Genes: WP_067364473.1

37. O2 transport  diffusion
   O2 [extracellular space] <-> O2 [cytosol]
   Genes: none (spontaneous)

38. Phosphate reversible transport via symport
   H+ [extracellular space] + Phosphate [extracellular space] <-> H+ [cytosol] + Phosphate [cytosol]
   Genes: pitA [WP_067368441_1]

39. L proline reversible transport via proton symport
   H+ [extracellular space] + L-Proline [extracellular space] <-> H+ [cytosol] + L-Proline [cytosol]
   Genes: proP [WP_067368607_1]

40. Na+/Proline-L symporter
   Sodium [extracellular space] + L-Proline [extracellular space] -> Sodium [cytosol] + L-Proline [cytosol]
   Genes: ABD043_RS04950 [WP_067362430_1] or WP_082970560.1

41. Putrescine transport in via proton symport, reversible
   H+ [extracellular space] + Putrescine [extracellular space] -> H+ [cytosol] + Putrescine [cytosol]
   Genes: potE [WP_067366856_1]

42. Putrescine/ornithine antiporter
   Ornithine [cytosol] + Putrescine [extracellular space] <-> Putrescine [cytosol] + Ornithine [extracellular space]
   Genes: ABD043_RS11145 [WP_067366510_1] or potE [WP_067366856_1]

43. Ornithine transport via diffusion
   Ornithine [extracellular space] <-> Ornithine [cytosol]
   Genes: ABD043_RS11145 [WP_067366510_1]

44. SO4t4 2
   2 Sodium [extracellular space] + Sulfate [extracellular space] -> 2 Sodium [cytosol] + Sulfate [cytosol]
   Genes: ABD043_RS02765 [WP_067364805_1]

45. Spermidine transport out via proton antiport
   Spermidine [cytosol] + H+ [extracellular space] -> H+ [cytosol] + Spermidine [extracellular space]
   Genes: mdtG [WP_067361404_1]

46. Urea transport via facilitate diffusion
   Urea [extracellular space] <-> Urea [cytosol]
   Genes: ABD043_RS17650 [WP_067369230_1]

47. Uridine transport in via proton symport
   H+ [extracellular space] + Uridine [extracellular space] -> H+ [cytosol] + Uridine [cytosol]
   Genes: ABD043_RS14585 [WP_067367630_1] or WP_067369590.1

48. Xanthosine transport in via proton symport
   H+ [extracellular space] + Xanthosine [extracellular space] <-> H+ [cytosol] + Xanthosine [cytosol]
   Genes: ABD043_RS14585 [WP_067367630_1]

49. Citrate transport via succinate antiport
   Succinate [cytosol] + Citrate [extracellular space] -> Citrate [cytosol] + Succinate [extracellular space]
   Genes: ABD043_RS14365 [WP_067367735_1]

50. Succintate transport via proton symport (3 H)
   3 H+ [extracellular space] + Succinate [extracellular space] -> 3 H+ [cytosol] + Succinate [cytosol]
   Genes: ABD043_RS11340 [WP_067366601_1] or ABD043_RS11765 [WP_067366831_1]

51. Succinate transport via proton symport
   H+ [extracellular space] + Succinate [extracellular space] <-> H+ [cytosol] + Succinate [cytosol]
   Genes: ABD043_RS13565 [WP_067368140_1] or ABD043_RS13355 [WP_067368243_1]

Genes: ABD043_RS15720, ptsH, WP_067362876.1, ABD043_RS03980, ABD043_RS03975, ptsP, ABD043_RS13355, ABD043_RS02925, WP_067365716.1, ABD043_RS09100, ABD043_RS11145, ABD043_RS11340, ABD043_RS11765, ABD043_RS14510, ABD043_RS14365, WP_067369590.1, ABD043_RS14550, focA, dcuC, ABD043_RS17650, mtr, ABD043_RS05260, ABD043_RS07665, ABD043_RS18630, ABD043_RS15795, nhaB, amtB, WP_067364473.1, pitA, proP, ABD043_RS04950, WP_082970560.1, potE, ABD043_RS02765, mdtG, ABD043_RS13565, ABD043_RS14585